# Valine, leucine and isoleucine degradation - Candidatus Pantoea carbekii US
KEGG pathway pck00280
Organism: Candidatus Pantoea carbekii US (Prokaryotes > Bacteria > Enterobacteria > Pantoea)
Genes are placed on KEGG's reference pathway by orthology. The organism may not use every step.
Class: Metabolism > Amino acid metabolism

## Reactions
  Enzyme N6-(dihydrolipoyl)lysine => Enzyme N6-(lipoyl)lysine. Enzyme N6-(dihydrolipoyl)lysine + NAD+ <=> Enzyme N6-(lipoyl)lysine + NADH + H+ (R07618, EC 1.8.1.4). Catalysed by dihydrolipoyl dehydrogenase: BMSBPS_0088.
